A KEGG organism pathway
Organism: Corynebacterium endometrii (Prokaryotes > Bacteria > Actinomycetota > Corynebacterium)
The steps and any description are KEGG's general ones. This genome's genes are matched to them by orthology.

Reaction sequence 1:
1) Pyruvate + Thiamin diphosphate => 2-(alpha-Hydroxyethyl)thiamine diphosphate. Pyruvate + Thiamin diphosphate <=> 2-(alpha-Hydroxyethyl)thiamine diphosphate + CO2 (R00014, EC 1.2.4.1). Catalysed by pyruvate dehydrogenase E1 component: aceE (CENDO_08135).
2) 2-(alpha-Hydroxyethyl)thiamine diphosphate + Enzyme N6-(lipoyl)lysine <=> [Dihydrolipoyllysine-residue acetyltransferase] S-acetyldihydrolipoyllysine + Thiamin diphosphate (R03270, EC 1.2.4.1). Catalysed by pyruvate dehydrogenase E1 component: aceE.
3) [Dihydrolipoyllysine-residue acetyltransferase] S-acetyldihydrolipoyllysine => Acetyl-CoA + Enzyme N6-(dihydrolipoyl)lysine. Acetyl-CoA + Enzyme N6-(dihydrolipoyl)lysine <=> CoA + [Dihydrolipoyllysine-residue acetyltransferase] S-acetyldihydrolipoyllysine (R02569, EC 2.3.1.12). Catalysed by pyruvate dehydrogenase E2 component (dihydrolipoyllysine-residue acetyltransferase): aceF (CENDO_07850).
* Alternative to steps 1-3: Pyruvate => Acetyl-CoA. Pyruvate + CoA + NAD+ <=> Acetyl-CoA + CO2 + NADH + H+ (R00209, EC 1.2.1.104). Catalysed by pyruvate dehydrogenase E1 component: aceE; dihydrolipoyl dehydrogenase: lpd (CENDO_01400); pyruvate dehydrogenase E2 component (dihydrolipoyllysine-residue acetyltransferase): aceF.
4) Enzyme N6-(dihydrolipoyl)lysine <=> Enzyme N6-(lipoyl)lysine. Enzyme N6-(dihydrolipoyl)lysine + NAD+ <=> Enzyme N6-(lipoyl)lysine + NADH + H+ (R07618, EC 1.8.1.4). Catalysed by dihydrolipoyl dehydrogenase: lpd.

Reaction sequence 2:
1) Octanoyl-[acp] => [Lipoyl-carrier protein E2]-N6-octanoyl-L-lysine. Octanoyl-[acp] + Lipoyl-carrier protein E2 <=> [Lipoyl-carrier protein E2]-N6-octanoyl-L-lysine + Acyl-carrier protein (R12427, EC 2.3.1.181). Catalysed by lipoyl(octanoyl) transferase: lipB (CENDO_07870).
2) [Lipoyl-carrier protein E2]-N6-octanoyl-L-lysine => Enzyme N6-(dihydrolipoyl)lysine. [Lipoyl-carrier protein E2]-N6-octanoyl-L-lysine + [Fe-S] cluster scaffold protein carrying a [4Fe-4S]2+ cluster + 2 S-Adenosyl-L-methionine + 2 Reduced [2Fe-2S] ferredoxin + 8 H+ <=> Enzyme N6-(dihydrolipoyl)lysine + [Fe-S] cluster scaffold protein + 2 Hydrogen sulfide + 4 Fe2+ + 2 L-Methionine + 2 5'-Deoxyadenosine + 2 Oxidized [2Fe-2S] ferredoxin (R12423, EC 2.8.1.8). Catalysed by lipoyl synthase: lipA (CENDO_07875).
3) From the substrate of step 1: Octanoyl-[acp] => [Glycine cleavage system H]-N6-octanoyl-L-lysine. Octanoyl-[acp] + Glycine cleavage system H <=> [Glycine cleavage system H]-N6-octanoyl-L-lysine + Acyl-carrier protein (R12428, EC 2.3.1.181). Catalysed by lipoyl(octanoyl) transferase: lipB.
4) [Glycine cleavage system H]-N6-octanoyl-L-lysine => Dihydrolipoylprotein. [Glycine cleavage system H]-N6-octanoyl-L-lysine + [Fe-S] cluster scaffold protein carrying a [4Fe-4S]2+ cluster + 2 S-Adenosyl-L-methionine + 2 Reduced [2Fe-2S] ferredoxin + 8 H+ <=> Dihydrolipoylprotein + [Fe-S] cluster scaffold protein + 2 Hydrogen sulfide + 4 Fe2+ + 2 L-Methionine + 2 5'-Deoxyadenosine + 2 Oxidized [2Fe-2S] ferredoxin (R12424, EC 2.8.1.8). Catalysed by lipoyl synthase: lipA.

Reaction sequence 3:
1) Glycine + Lipoylprotein <=> [Protein]-S8-aminomethyldihydrolipoyllysine + CO2 (R03425, EC 1.4.4.2). Catalysed by glycine cleavage system P protein (glycine dehydrogenase): gcvP (CENDO_07855).
2) [Protein]-S8-aminomethyldihydrolipoyllysine + Tetrahydrofolate <=> Dihydrolipoylprotein + 5,10-Methylenetetrahydrofolate + Ammonia (R04125, EC 2.1.2.10). Catalysed by glycine cleavage system T protein (aminomethyltransferase): gcvT (CENDO_07860).
3) Dihydrolipoylprotein <=> Lipoylprotein. Dihydrolipoylprotein + NAD+ <=> Lipoylprotein + NADH + H+ (R03815, EC 1.8.1.4). Catalysed by dihydrolipoyl dehydrogenase: lpd.
4) From the substrate of step 2: Glycine + Tetrahydrofolate => Ammonia + 5,10-Methylenetetrahydrofolate. Glycine + Tetrahydrofolate + NAD+ <=> 5,10-Methylenetetrahydrofolate + Ammonia + CO2 + NADH + H+ (R01221, EC 1.4.1.27). Catalysed by glycine cleavage system P protein (glycine dehydrogenase): gcvP; dihydrolipoyl dehydrogenase: lpd; glycine cleavage system T protein (aminomethyltransferase): gcvT; glycine cleavage system H protein: gcvH (CENDO_07865).

Further reactions:
* 2-Oxoglutarate + Thiamin diphosphate => 3-Carboxy-1-hydroxypropyl-ThPP. 2-Oxoglutarate + Thiamin diphosphate <=> 3-Carboxy-1-hydroxypropyl-ThPP + CO2 (R00621, EC 1.2.4.2). Catalysed by multifunctional 2-oxoglutarate metabolism enzyme: odhA (CENDO_04505).
* 3-Carboxy-1-hydroxypropyl-ThPP + Enzyme N6-(lipoyl)lysine <=> [Dihydrolipoyllysine-residue succinyltransferase] S-succinyldihydrolipoyllysine + Thiamin diphosphate (R03316, EC 1.2.4.2). Catalysed by multifunctional 2-oxoglutarate metabolism enzyme: odhA.
* [Dihydrolipoyllysine-residue succinyltransferase] S-succinyldihydrolipoyllysine => Succinyl-CoA + Enzyme N6-(dihydrolipoyl)lysine. Succinyl-CoA + Enzyme N6-(dihydrolipoyl)lysine <=> CoA + [Dihydrolipoyllysine-residue succinyltransferase] S-succinyldihydrolipoyllysine (R02570, EC 2.3.1.61). Catalysed by multifunctional 2-oxoglutarate metabolism enzyme: odhA.
* (R)-Lipoate => Lipoyl-AMP. ATP + (R)-Lipoate <=> Diphosphate + Lipoyl-AMP (R07770, EC 6.3.1.20). Catalysed by lipoate---protein ligase: lplA (CENDO_04300).
* Octanoic acid => [Lipoyl-carrier protein E2]-N6-octanoyl-L-lysine. ATP + Octanoic acid + Lipoyl-carrier protein E2 <=> [Lipoyl-carrier protein E2]-N6-octanoyl-L-lysine + AMP + Diphosphate (R12429, EC 6.3.1.20). Catalysed by lipoate---protein ligase: lplA.
* (R)-Lipoate => Lipoylprotein. ATP + (R)-Lipoate + Glycine cleavage system H <=> Lipoylprotein + AMP + Diphosphate (R12433, EC 6.3.1.20). Catalysed by lipoate---protein ligase: lplA.
* Dihydrolipoate => Dihydrolipoyl-AMP. ATP + Dihydrolipoate <=> Dihydrolipoyl-AMP + Diphosphate (R12434). Catalysed by lipoate---protein ligase: lplA.
* (R)-Lipoate => Enzyme N6-(lipoyl)lysine. ATP + (R)-Lipoate + Lipoyl-carrier protein E2 <=> Enzyme N6-(lipoyl)lysine + AMP + Diphosphate (R12449, EC 6.3.1.20). Catalysed by lipoate---protein ligase: lplA.

The pathway described above: Lipoic acid metabolism - Corynebacterium endometrii
KEGG pathway cee00785
Class: Metabolism > Metabolism of cofactors and vitamins

Modules complete in this genome:
* Glycine cleavage system (M00621)
* Pyruvate oxidation, pyruvate => acetyl-CoA (M00307)
* Lipoic acid biosynthesis, plants and bacteria, octanoyl-ACP => dihydrolipoyl-E2/H (M00881)
